# Pseudomonas sp. NY11382

Carbohydrate-active enzymes of this genome, by CAZy family (locus or protein name [GenBank protein]).
Taxonomy ID: 2939495
Lineage: cellular organisms; Bacteria; Pseudomonadati; Pseudomonadota; Gammaproteobacteria; Pseudomonadales; Pseudomonadaceae; Pseudomonas; unclassified Pseudomonas
Glycoside Hydrolases (GH) in 33 proteins; GlycosylTransferases (GT) in 42 proteins; Polysaccharide Lyases (PL) in 2 proteins; Carbohydrate Esterases (CE) in 2 proteins; Auxiliary Activitys (AA) in 1 proteins; Carbohydrate-Binding Modules (CBM) in 8 proteins

GH3
  M2J80_20195 (BglX) [WBM31838.1]
  M2J80_17085 (NagZ) [WBM35401.1]
GH13
  M2J80_13555 (TreS) [WBM30611.1]
  M2J80_16115 [WBM31093.1]
  M2J80_16140 (TreS) [WBM31098.1]
  M2J80_16145 [WBM31099.1]
GH15
  M2J80_09690 [WBM34706.1]
GH17
  M2J80_06430 [WBM34090.1]
GH17+GT2
  M2J80_05615 [WBM33937.1]
GH23
  M2J80_05240 (MltF) [WBM33863.1]
  M2J80_17150 [WBM31285.1]
  M2J80_15465 [WBM30975.1]
GH23+CBM50+CBM50
  M2J80_16050 [WBM31082.1]
GH50
  M2J80_19635 [WBM31731.1]
GH73
  M2J80_08555 (FlgJ) [WBM34491.1]
GH77
  M2J80_16110 (MalQ) [WBM31092.1]
GH88
  M2J80_11945 [WBM35129.1]
GH102
  M2J80_23360 [WBM32436.1]
GH103
  M2J80_22560 (MltB) [WBM32282.1]
  M2J80_22525 [WBM32276.1]
GH104
  M2J80_07630 [WBM34317.1]
GH148
  M2J80_12125 [WBM35164.1]
GH186
  M2J80_23635 [WBM32487.1]
GHnc
  M2J80_18405 [WBM31512.1]
  M2J80_26610 (fragment) [WBM35869.1]
  M2J80_22230 [WBM32219.1]
  M2J80_16620 [WBM31186.1]
  M2J80_28905 [WBM36126.1]
  M2J80_17920 (MltG) [WBM31423.1]
  M2J80_22555 [WBM32281.1]
GT2
  M2J80_09440 [WBM34657.1]
  M2J80_07160 [WBM34227.1]
  M2J80_23630 (MdoH) [WBM32486.1]
  M2J80_07030 (fragment) [WBM34205.1]
  M2J80_12510 [WBM35233.1]
  M2J80_12155 [WBM35170.1]
  M2J80_12165 [WBM35172.1]
  M2J80_07035 [WBM35331.1]
  M2J80_12180 [WBM35175.1]
  M2J80_06975 [WBM34194.1]
  M2J80_20940 [WBM31974.1]
GT2+GT2+GT4
  M2J80_08570 [WBM34494.1]
  M2J80_08590 [WBM34498.1]
GT4
  M2J80_23220 [WBM32409.1]
  M2J80_12175 [WBM35174.1]
  M2J80_07075 [WBM34212.1]
  M2J80_20365 [WBM35423.1]
  M2J80_01870 [WBM33237.1]
  M2J80_07080 [WBM35333.1]
  M2J80_04100 [WBM33644.1]
  M2J80_17185 [WBM31292.1]
GT4+GT4
  M2J80_06965 [WBM34192.1]
GT5
  M2J80_16100 (GlgA) [WBM31090.1]
GT9
  M2J80_01865 (WaaC) [WBM33236.1]
  M2J80_01860 (WaaF) [WBM33235.1]
GT19
  M2J80_05740 (LpxB) [WBM33961.1]
GT26
  M2J80_12185 [WBM35176.1]
GT28
  M2J80_20695 (MurG) [WBM31932.1]
GT30
  M2J80_23155 (WaaA) [WBM32396.1]
GT35
  M2J80_23720 [WBM32503.1]
GT51
  M2J80_24105 (MtgA) [WBM32575.1]
  M2J80_03035 (PbpC) [WBM33454.1]
  M2J80_21605 (MrcB) [WBM32100.1]
  M2J80_23995 [WBM32553.1]
GT104
  M2J80_18880 (EarP) [WBM31596.1]
GT119
  M2J80_20700 (FtsW) [WBM35424.1]
GTnc
  M2J80_08810 [WBM34538.1]
  M2J80_23205 [WBM32406.1]
  M2J80_08815 [WBM34539.1]
PL5
  M2J80_20970 [WBM31980.1]
PL7
  M2J80_10600 [WBM34877.1]
CE4
  M2J80_09025 (PuuE) [WBM34577.1]
CE11
  M2J80_20665 (LpxC) [WBM31926.1]
AA10+CBM73
  M2J80_23935 (GbpA) [WBM32542.1]
CBM48+GH13
  M2J80_16105 (TreZ) [WBM31091.1]
  M2J80_16135 (GlgB) [WBM31097.1]
  M2J80_16125 (GlgX) [WBM31095.1]
CBM50
  M2J80_05820 [WBM33976.1]
  M2J80_01115 (LysM) [WBM33103.1]
  M2J80_23020 [WBM32369.1]